Fatty acid degradation - Methanocaldococcus infernus
KEGG pathway mif00071
Organism: Methanocaldococcus infernus (Prokaryotes > Archaea > Methanobacteriota > Methanocaldococcus)
Projected from a reference pathway through KEGG orthologs, so not all of it need apply to this organism.
Class: Metabolism > Lipid metabolism

[Reactions]
* 3-Oxohexanoyl-CoA <=> Butanoyl-CoA + Acetyl-CoA. Acetyl-CoA + Butanoyl-CoA <=> CoA + 3-Oxohexanoyl-CoA (R01177, EC 2.3.1.9). Catalysed by acetyl-CoA C-acetyltransferase: Metin_0059.
* Acetoacetyl-CoA <=> Acetyl-CoA. 2 Acetyl-CoA <=> CoA + Acetoacetyl-CoA (R00238, EC 2.3.1.9). Catalysed by acetyl-CoA C-acetyltransferase: Metin_0059.
